Complex: Predicted complex IFI44-IFI44L-IFIT1-IFIT3 and others
Organism: Homo sapiens
Complex Portal accession: CPX-17185

Components:
- IFIT3 (Interferon-induced protein with tetratricopeptide repeats 3, UniProt O14879)
- UniProt P01562
- IFNA2 (Interferon alpha-2, UniProt P01563)
- IFNA7 (Interferon alpha-7, UniProt P01567)
- IFNA21 (Interferon alpha-21, UniProt P01568)
- IFNA5 (Interferon alpha-5, UniProt P01569)
- IFNA14 (Interferon alpha-14, UniProt P01570)
- IFNA17 (Interferon alpha-17, UniProt P01571)
- IFNA6 (Interferon alpha-6, UniProt P05013)
- IFNA4 (Interferon alpha-4, UniProt P05014)
- IFNA16 (Interferon alpha-16, UniProt P05015)
- ISG15 (Ubiquitin-like protein ISG15, UniProt P05161)
- IFIT1 (Antiviral innate immune response effector IFIT1, UniProt P09914)
- TRIM21 (E3 ubiquitin-protein ligase TRIM21, UniProt P19474)
- IFNA8 (Interferon alpha-8, UniProt P32881)
- UBA7 (Ubiquitin-like modifier-activating enzyme 7, UniProt P41226)
- IFI44L (Interferon-induced protein 44-like, UniProt Q53G44)
- UBR3 (E3 ubiquitin-protein ligase UBR3, UniProt Q6ZT12)
- IFI44 (Interferon-induced protein 44, UniProt Q8TCB0)

Evidence: machine learning method evidence used in automatic assertion (ECO:0008004)